Protein biosynthesis > translation initiation > Pre-Initiation Complex (PIC) module > eIF3 mRNA-to-PIC binding complex > component eIF3g
Beta vulgaris, MapMan bin assignment (PLAZA 5.0)

Identifier: 17.4.1.3.7
Parent bin: Protein biosynthesis > translation initiation > Pre-Initiation Complex (PIC) module > eIF3 mRNA-to-PIC binding complex

Genes assigned to this bin (1):
- EL10Ac7g16078
